Galactose metabolism in Delftia sp. (strain Cs1-4)
Subsystem of Path2Models BMID000000141343, a genome-scale metabolic model of Delftia sp. (strain Cs1-4). It holds 11 reactions and 8 genes.
The model assigns no subsystems; reactions are grouped by the KEGG pathway of their KEGG reaction, so a group may be only a fragment of its pathway. Arrows are two-way because the pipeline did not curate directions.

1. UTP:alpha-D-glucose-1-phosphate uridylyltransferase, EC 2.7.7.9
   H(+) + diphosphate(3-) + UDP-D-glucose(2-) <=> H(+) + UTP (3-) + alpha-D-glucose 1-phosphate(2-)  (intracellular)
   Genes: DelCs14_4473 or MetaCyc_GH2F_4547_MONOMER

2. UDP-glucose:alpha-D-galactose-1-phosphate uridylyltransferase, EC 2.7.7.12
   alpha-D-galactose 1-phosphate(2-) + UDP-D-glucose(2-) <=> alpha-D-glucose 1-phosphate(2-) + UDP-alpha-D-galactose  (intracellular)

3. alpha-D-Glucose 1-phosphate 1,6-phosphomutase, EC 5.4.2.10, 5.4.2.2, 5.4.2.5, 5.4.2.6, 5.4.2.8
   alpha-D-glucose 6-phosphate(2-) <=> alpha-D-glucose 1-phosphate(2-)  (intracellular)
   Genes: MetaCyc_GH2F_2887_MONOMER

4. UDP-glucose 4-epimerase, EC 5.1.3.2
   UDP-D-glucose(2-) <=> UDP-alpha-D-galactose  (intracellular)
   Genes: DelCs14_1067 or MetaCyc_GH2F_1084_MONOMER

5. UDP-D-galactopyranose furanomutase, EC 5.4.99.9
   UDP-alpha-D-galactose <=> UDP-alpha-D-galactofuranose  (intracellular)

6. UTP:D-Tagatose 6-phosphate 1-phosphotransferase, EC 2.7.1.11
   2 H(+) + D-tagatose 1,6-bisphosphate + UDP <=> UTP (3-) + D-tagatofuranose 6-phosphate(2-)  (intracellular)
   Genes: DelCs14_1360

7. ATP:D-tagatose-6-phosphate 1-phosphotransferase, EC 2.7.1.11, 2.7.1.144, 2.7.1.145, 2.7.1.56
   H(+) + D-tagatose 1,6-bisphosphate + ADP <=> ATP + D-tagatofuranose 6-phosphate(2-)  (intracellular)
   Genes: DelCs14_1360

8. CTP:D-Tagatose 6-phosphate 1-phosphotransferase, EC 2.7.1.11
   2 H(+) + D-tagatose 1,6-bisphosphate + CDP <=> CTP(3-) + D-tagatofuranose 6-phosphate(2-)  (intracellular)
   Genes: DelCs14_1360

9. ITP:D-Tagatose 6-phosphate 1-phosphotransferase, EC 2.7.1.11
   2 H(+) + D-tagatose 1,6-bisphosphate + IDP <=> ITP(3-) + D-tagatofuranose 6-phosphate(2-)  (intracellular)
   Genes: DelCs14_1360

10. D-Galactose 6-phosphate ketol-isomerase, EC 5.3.1.26
   D-tagatofuranose 6-phosphate(2-) <=> D-galactose 6-phosphate  (intracellular)
   Genes: MetaCyc_GH2F_2274_MONOMER

11. D-tagatose 1,6-bisphosphate D-glyceraldehyde-3-phosphate-lyase (glycerone-phosphate-forming), EC 4.1.2.40
   D-tagatose 1,6-bisphosphate <=> D-glyceraldehyde 3-phosphate + glycerone phosphate  (intracellular)
   Genes: DelCs14_3535